(R)-pantothenate biosynthesis in Segniliparus rotundus DSM 44985

Class: Cofactor biosynthesis. Proteins placed by automatic annotation (unreviewed entries).

Sub-pathway: (R)-pantoate from 3-methyl-2-oxobutanoate
Step 1 of 2: 3-methyl-2-oxobutanoate hydroxymethyltransferase (EC 2.1.2.11). Genes: panB (Srot_0528, D6ZCH0)
  (6R)-5,10-methylene-5,6,7,8-tetrahydrofolate + 3-methyl-2-oxobutanoate + H2O = 2-dehydropantoate + (6S)-5,6,7,8-tetrahydrofolate [RHEA:11824]

Sub-pathway: (R)-pantothenate from (R)-pantoate and beta-alanine
Step 1 of 1: pantoate--beta-alanine ligase (AMP-forming) (EC 6.3.2.1). Genes: panC (Srot_0428, D6ZBT8)
  (R)-pantoate + beta-alanine + ATP = (R)-pantothenate + AMP + diphosphate + H(+) [RHEA:10912]
